L-lysine biosynthesis via DAP pathway in Corynebacterium pollutisoli

Class: Amino-acid biosynthesis. Proteins placed by automatic annotation (unreviewed entries).

Sub-pathway: (S)-tetrahydrodipicolinate from L-aspartate
Step 1 of 4: aspartate kinase (EC 2.7.2.4). Genes: SAMN06295981_0745 (A0A1X7IKX9)
  L-aspartate + ATP = 4-phospho-L-aspartate + ADP [RHEA:23776]
Step 2 of 4: aspartate-semialdehyde dehydrogenase (EC 1.2.1.11). Genes: asd (SAMN06295981_0744, A0A1X7ILL2)
  L-aspartate 4-semialdehyde + phosphate + NADP(+) = 4-phospho-L-aspartate + NADPH + H(+) [RHEA:24284]
Step 3 of 4: 4-hydroxy-tetrahydrodipicolinate synthase (EC 4.3.3.7). Genes: dapA (SAMN06295981_0579, A0A1X7IAC8)
  L-aspartate 4-semialdehyde + pyruvate = (2S,4S)-4-hydroxy-2,3,4,5-tetrahydrodipicolinate + H2O + H(+) [RHEA:34171]
Step 4 of 4: 4-hydroxy-tetrahydrodipicolinate reductase (EC 1.17.1.8). Genes: dapB (SAMN06295981_0577, A0A1X7IB76)
  (S)-2,3,4,5-tetrahydrodipicolinate + NADP(+) + H2O = (2S,4S)-4-hydroxy-2,3,4,5-tetrahydrodipicolinate + NADPH + H(+) [RHEA:35331]
  (S)-2,3,4,5-tetrahydrodipicolinate + NAD(+) + H2O = (2S,4S)-4-hydroxy-2,3,4,5-tetrahydrodipicolinate + NADH + H(+) [RHEA:35323]

Sub-pathway: DL-2,6-diaminopimelate from (S)-tetrahydrodipicolinate
Step 1 of 1: diaminopimelate dehydrogenase (EC 1.4.1.16). Genes: SAMN06295981_2337 (A0A1X7K8I5)
  meso-2,6-diaminopimelate + NADP(+) + H2O = (S)-2-amino-6-oxoheptanedioate + NH4(+) + NADPH + H(+) [RHEA:13561]

Sub-pathway: LL-2,6-diaminopimelate from (S)-tetrahydrodipicolinate (succinylase route)
Step 1 of 3: 2,3,4,5-tetrahydropyridine-2,6-dicarboxylate N-succinyltransferase (EC 2.3.1.117). Genes: dapD (SAMN06295981_2470, A0A1X7KFJ2)
  (S)-2,3,4,5-tetrahydrodipicolinate + succinyl-CoA + H2O = (S)-2-succinylamino-6-oxoheptanedioate + CoA [RHEA:17325]

Sub-pathway: DL-2,6-diaminopimelate from LL-2,6-diaminopimelate
Step 1 of 1: diaminopimelate epimerase (EC 5.1.1.7). Genes: dapF (SAMN06295981_0611, A0A1X7IAT8)
  (2S,6S)-2,6-diaminopimelate = meso-2,6-diaminopimelate [RHEA:15393]

Sub-pathway: L-lysine from DL-2,6-diaminopimelate
Step 1 of 1: diaminopimelate decarboxylase (EC 4.1.1.20). Genes: lysA (SAMN06295981_1728, A0A1X7JMY0)
  meso-2,6-diaminopimelate + H(+) = L-lysine + CO2 [RHEA:15101]
